Dimethylallyl diphosphate biosynthesis in Aphis glycines

Class: Isoprenoid biosynthesis. Proteins placed by automatic annotation (unreviewed entries).

Sub-pathway: dimethylallyl diphosphate from isopentenyl diphosphate
Step 1 of 1: isopentenyl-diphosphate Delta-isomerase (EC 5.3.3.2). Genes: AGLY_011686 (A0A6G0TD43)
  isopentenyl diphosphate = dimethylallyl diphosphate [RHEA:23284]
